Nitrogen metabolism in Paenibacillus terrigena DSM 21567
Subsystem of EMBL GEMs Paenibacillus terrigena DSM 21567, a genome-scale metabolic model of Paenibacillus terrigena DSM 21567. It holds 9 reactions and 6 genes.
The model file names no subsystems; reactions are grouped by the subsystem or pathway that their identifiers have in BiGG, VMH, KEGG or MetaCyc, so a group may be only a fragment of its pathway.

1. Carbamate kinase, EC 2.7.2.2
   ATP + CO2 + Ammonium <-> ADP + Carbamoyl phosphate + 2 H+  (cytosol)
   Genes: WP_018759342.1

2. Nitrous oxide reductase (nadh), EC 1.7.99.6
   H+ + Nitrous oxide + Nicotinamide adenine dinucleotide - reduced -> H2O + Nicotinamide adenine dinucleotide + Nitrogen  (cytosol)
   Genes: WP_018755444.1

3. Nitrate reductase (Menaquinol-8) (periplasm), EC 1.7.99.4
   Menaquinol 8 [cytosol] + Nitrate [periplasm] -> Menaquinone 8 [cytosol] + H2O [periplasm] + Nitrite [periplasm]

4. Nitrite Reductase (Menaquinole-8, periplasm)
   3 Menaquinol 8 [cytosol] + 2 H+ [periplasm] + Nitrite [periplasm] -> 3 Menaquinone 8 [cytosol] + 2 H2O [periplasm] + Ammonium [periplasm]

5. Nitric oxide dioxygenase, EC 1.14.12.17
   Nicotinamide adenine dinucleotide - reduced + 2 Nitric oxide + 2 O2 -> H+ + Nicotinamide adenine dinucleotide + 2 Nitrate  (cytosol)
   Genes: WP_018756483.1

6. Nitric oxide dioxygenase, EC 1.14.12.17
   Nicotinamide adenine dinucleotide phosphate - reduced + 2 Nitric oxide + 2 O2 -> H+ + Nicotinamide adenine dinucleotide phosphate + 2 Nitrate  (cytosol)
   Genes: WP_018756483.1

7. Ferredoxin-Nitrite Reductase, EC 1.7.7.1
   8 H+ + Nitrite + 6 Reduced ferredoxin -> 2 H2O + Ammonium + 6 Oxidized ferredoxin  (cytosol)
   Genes: WP_018758707.1

8. Nitrite reductase (NADH)
   4 H+ + 3 Nicotinamide adenine dinucleotide - reduced + Nitrite -> H2O + 3 Nicotinamide adenine dinucleotide + Ammonium hydroxide  (cytosol)
   Genes: WP_018758564.1 and WP_018758565.1

9. Nitrite reductase (NADPH), EC 1.7.1.4
   4 H+ + 3 Nicotinamide adenine dinucleotide phosphate - reduced + Nitrite -> H2O + 3 Nicotinamide adenine dinucleotide phosphate + Ammonium hydroxide  (cytosol)
   Genes: WP_018758564.1 and WP_018758565.1

Genes: WP_018759342.1, WP_018755444.1, WP_018756483.1, WP_018758707.1, WP_018758564.1, WP_018758565.1